MapMan bin: RNA processing > RNA surveillance > mRNA deadenylation-dependent decay > exoribonuclease (XRN4)
Species: Brassica napus
Database: MapMan bin assignment (PLAZA 5.0)
Identifier: 16.4.2.3
Parent bin: RNA processing > RNA surveillance > mRNA deadenylation-dependent decay

Genes assigned to this bin (2):
- A09p19520
- C09p24840
